Protein homeostasis > ubiquitin-proteasome system > ubiquitin-fold protein conjugation > Cullin-based ubiquitylation complexes > CUL4-DDB1 E3 ubiquitin ligase complexes > COP10-DET1 module > regulator component DET1
Eragrostis curvula, MapMan bin assignment (PLAZA 5.0)

Identifier: 19.2.2.8.3.3.2
Parent bin: Protein homeostasis > ubiquitin-proteasome system > ubiquitin-fold protein conjugation > Cullin-based ubiquitylation complexes > CUL4-DDB1 E3 ubiquitin ligase complexes > COP10-DET1 module

Genes assigned to this bin (2):
- EJB05_30360
- EJB05_50987
